Guanine degradation in Colletotrichum fructicola Nara gc5

Class: Purine metabolism. Proteins placed by automatic annotation (unreviewed entries).

Sub-pathway: xanthine from guanine
Step 1 of 1: guanine deaminase (EC 3.5.4.3). Genes: guaD-2 (CGGC5_v008579, L2FTR8), GUD1 (CGGC5_v005566, A0A7J6JCT7)
  guanine + H2O + H(+) = xanthine + NH4(+) [RHEA:14665]
